Dolichyl-diphosphooligosaccharide biosynthesis

Organism: Camelina sativa
Source: Plant Reactome R-CST-1119573; GO: oligosaccharide biosynthetic process (GO:0009312)

Inferred computationally, by protein orthology, from the curated rice pathway; names of forms and residue numbers follow that pathway's proteins.

Part of: Carbohydrate metabolism

Steps, following the curated links (steps without a link are placed after those that make their inputs):

Step 1: mannosyl-(N-acetylglucosaminyl)2-diphosphodolichol+GDP-D-mannose->(mannosyl)2-(N-acetylglucosaminyl)2-diphosphodolichol+GDP
Equation: mannosyl-(N-acetylglucosaminyl)2-diphosphodolichol + GDP-Man → (mannosyl)2-(N-acetylglucosaminyl)2-diphosphodolichol + GDP
Compartment: cytosol
Catalyst: Mannosyltransferase II, GDP-Man:Man(1)GlcNAc(2)-PP-Dol alpha-1,3-mannosyltransferase activity (EC 2.4.1.132)
Where:
  GDP-Man = GDP-alpha-D-mannose(2-)
  Mannosyltransferase II = any of Homologues of GPI mannosyltransferase 1 (LOC_OS03G46750.1), Homologues of Alg9-like mannosyltransferase protein (LOC_OS01G39810.1)
  Homologues of GPI mannosyltransferase 1 (LOC_OS03G46750.1) = any of Csa20g034580, LOC104706501, LOC104736224
  Homologues of Alg9-like mannosyltransferase protein (LOC_OS01G39810.1) = any of Csa20g021340, Csa08g006880
Followed by: step 2

Step 2: (mannosyl)2-(N-acetylglucosaminyl)2-diphosphodolichol+GDP-D-mannose->(mannosyl)3-(N-acetylglucosaminyl)2-diphosphodolichol+GDP
Equation: (mannosyl)2-(N-acetylglucosaminyl)2-diphosphodolichol + GDP-Man → (mannosyl)3-(N-acetylglucosaminyl)2-diphosphodolichol + GDP
Compartment: cytosol
Catalyst: Mannosyltransferase II

Step 3: (mannosyl)6-(N-acetylglucosaminyl)2-diphosphodolichol+dolichyl beta-D-mannosyl phosphate->(mannosyl)7-(N-acetylglucosaminyl)2-diphosphodolichol+dolichyl-phosphate
Equation: (mannosyl)6-(N-acetylglucosaminyl)2-diphosphodolichol + dolichyl beta-D-mannosyl phosphate → (mannosyl)7-(N-acetylglucosaminyl)2-diphosphodolichol + dolichyl-phosphate
Compartment: cytosol
Catalyst: Mannosyltransferase II

Step 4: (mannosyl)8-(N-acetylglucosaminyl)2-diphosphodolichol+dolichyl beta-D-mannosyl phosphate->(mannosyl)9-(N-acetylglucosaminyl)2-diphosphodolichol+dolichyl-phosphate
Equation: (mannosyl)8-(N-acetylglucosaminyl)2-diphosphodolichol + dolichyl beta-D-mannosyl phosphate → (mannosyl)9-(N-acetylglucosaminyl)2-diphosphodolichol + dolichyl-phosphate
Compartment: cytosol
Catalyst: Mannosyltransferase II

Step 5: UDP-N-acetylglucosamine--dolichyl-phosphate N-acetylglucosaminephosphotransferase
Equation: dolichyl-phosphate + UDP-GlcNAc → N-acetylglucosaminyl-diphosphodolichol + UMP
Compartment: cytosol
Catalyst: Homologues of UDP-N-acetylglucosamine--dolichyl-phosphate N-acetylglucosaminephosphotransferase (LOC_OS07G46640.1), UDP-N-acetylglucosamine-dolichyl-phosphate N-acetylglucosaminephosphotransferase activity (EC 2.7.8.15)
Where:
  UDP-GlcNAc = UDP-N-acetyl-alpha-D-glucosamine(2-)
  UMP = uridine 5'-monophosphate(2-)
  Homologues of UDP-N-acetylglucosamine--dolichyl-phosphate N-acetylglucosaminephosphotransferase (LOC_OS07G46640.1) = any of LOC104782639, LOC104712390, LOC104781626, LOC104785232, LOC104792013, LOC104793060

Participating genes (11): Csa08g006880, Csa20g021340, Csa20g034580, LOC104706501, LOC104712390, LOC104736224, LOC104781626, LOC104782639, LOC104785232, LOC104792013, LOC104793060